Pathway: Neomycin, kanamycin and gentamicin biosynthesis - Coccomyxa subellipsoidea
KEGG pathway csl00524
Organism: Coccomyxa subellipsoidea (Eukaryotes > Plants > Green algae > Trebouxiophyceae)
Genes are placed on KEGG's reference pathway by orthology. The organism may not use every step.
Class: Metabolism > Biosynthesis of other secondary metabolites

## Reactions
- D-Glucose => D-Glucose 6-phosphate. ATP + D-Glucose <=> ADP + D-Glucose 6-phosphate (R00299, EC 2.7.1.1, 2.7.1.2). Catalysed by hexokinase: COCSUDRAFT_24901, COCSUDRAFT_35244; glucokinase: COCSUDRAFT_32768.
